One subsystem of AGORA2 Reyranella soli NBRC 108950, a genome-scale metabolic model of Reyranella soli NBRC 108950, version 2.01: 17 reactions and 11 genes.

reaction | equation | compartment | EC | gene rule | PMID
1-deoxy-D-xylulose 5-phosphate synthase | Glyceraldehyde 3-phosphate + proton + Pyruvate -> Carbon dioxide + 1-deoxy-D-xylulose 5-phosphate | cytosol | 4.1.3.37 | Reyranella_soli_NBRC_108950__.RAST.CDS.1802 or Reyranella_soli_NBRC_108950__.RAST.CDS.3932 | -
1-deoxy-D-xylulose reductoisomerase, reversible | 1-deoxy-D-xylulose 5-phosphate + proton + Nicotinamide adenine dinucleotide phosphate - reduced <-> 2-C-methyl-D-erythritol 4-phosphate + Nicotinamide adenine dinucleotide phosphate | cytosol | 1.1.1.267 | Reyranella_soli_NBRC_108950__.RAST.CDS.2068 | -
2-C-methyl-D-erythritol 4-phosphate cytidylyltransferase | 2-C-methyl-D-erythritol 4-phosphate + CTP + proton -> 4-(cytidine 5-diphospho)-2-C-methyl-D-erythritol + Diphosphate | cytosol | 2.7.7.60 | Reyranella_soli_NBRC_108950__.RAST.CDS.755 | -
4-(cytidine 5-diphospho)-2-C-methyl-D-erythritol kinase | 4-(cytidine 5-diphospho)-2-C-methyl-D-erythritol + ATP -> 2-phospho-4-(cytidine 5-diphospho)-2-C-methyl-D-erythritol + ADP + proton | cytosol | 2.7.1.148 | Reyranella_soli_NBRC_108950__.RAST.CDS.5819 | -
2-C-methyl-D-erythritol 2,4-cyclodiphosphate synthase | 2-phospho-4-(cytidine 5-diphospho)-2-C-methyl-D-erythritol -> 2-C-methyl-D-erythritol 2,4-cyclodiphosphate + CMP | cytosol | 4.6.1.12 | Reyranella_soli_NBRC_108950__.RAST.CDS.755 | -
2C-methyl-D-erythritol 2,4 cyclodiphosphate dehydratase | 2-C-methyl-D-erythritol 2,4-cyclodiphosphate + Nicotinamide adenine dinucleotide - reduced -> 1-hydroxy-2-methyl-2-(E)-butenyl 4-diphosphate + Water + Nicotinamide adenine dinucleotide | cytosol | 1.17.7.1 | Reyranella_soli_NBRC_108950__.RAST.CDS.7087 | -
1-hydroxy-2-methyl-2-(E)-butenyl 4-diphosphate reductase (dmpp) | 1-hydroxy-2-methyl-2-(E)-butenyl 4-diphosphate + proton + Nicotinamide adenine dinucleotide - reduced -> Dimethylallyl diphosphate + Water + Nicotinamide adenine dinucleotide | cytosol | 1.17.1.2 | Reyranella_soli_NBRC_108950__.RAST.CDS.1800 or Reyranella_soli_NBRC_108950__.RAST.CDS.8192 | -
4-hydroxy-3-methylbut-2-enyl diphosphate reductase (NADP), reversible | 1-hydroxy-2-methyl-2-(E)-butenyl 4-diphosphate + proton + Nicotinamide adenine dinucleotide phosphate - reduced <-> Dimethylallyl diphosphate + Water + Nicotinamide adenine dinucleotide phosphate | cytosol | 1.17.1.2 | Reyranella_soli_NBRC_108950__.RAST.CDS.8192 or Reyranella_soli_NBRC_108950__.RAST.CDS.1800 | -
1-hydroxy-2-methyl-2-(E)-butenyl 4-diphosphate reductase (ipdp) | 1-hydroxy-2-methyl-2-(E)-butenyl 4-diphosphate + proton + Nicotinamide adenine dinucleotide - reduced -> Water + Isopentenyl diphosphate + Nicotinamide adenine dinucleotide | cytosol | 1.17.1.2 | Reyranella_soli_NBRC_108950__.RAST.CDS.1800 or Reyranella_soli_NBRC_108950__.RAST.CDS.8192 | -
all-trans-Heptaprenyltransferase | all-trans-Heptaprenyl diphosphate + Isopentenyl diphosphate -> all-trans-Octaprenyl diphosphate + Diphosphate | cytosol | 2.5.1.90 | - | -
trans-hexaprenyltranstransferase | all-trans-Hexaprenyl diphosphate + Isopentenyl diphosphate -> all-trans-Heptaprenyl diphosphate + Diphosphate | cytosol | 2.5.1.30 | - | -
Hexaprenyl-pyrophosphate-synthase | Farnesyl diphosphate + 3 Isopentenyl diphosphate -> all-trans-Hexaprenyl diphosphate + 3 Diphosphate | cytosol | 2.5.1.83 | - | -
isopentenyl-diphosphateNAD(P)+ oxidoreductase | 1-hydroxy-2-methyl-2-(E)-butenyl 4-diphosphate + proton + Nicotinamide adenine dinucleotide phosphate - reduced -> Water + Isopentenyl diphosphate + Nicotinamide adenine dinucleotide phosphate | cytosol | 1.17.1.2 | Reyranella_soli_NBRC_108950__.RAST.CDS.1800 or Reyranella_soli_NBRC_108950__.RAST.CDS.8192 | -
geranylgeranyltransferase | 2 2-trans,6-trans,10-trans-geranylgeranyl diphosphate(3-) <-> Prephytoene diphosphate + Diphosphate | cytosol | 2.5.1.32 | Reyranella_soli_NBRC_108950__.RAST.CDS.1796 or Reyranella_soli_NBRC_108950__.RAST.CDS.1794 | -
geranylgeranyltransferase | Prephytoene diphosphate <-> Phytoene + Diphosphate | cytosol | 2.5.1.32 | Reyranella_soli_NBRC_108950__.RAST.CDS.1794 or Reyranella_soli_NBRC_108950__.RAST.CDS.1796 | -
geranylgeranyltransferase | Prephytoene diphosphate <-> 15-cis-Phytoene + Diphosphate | cytosol | 2.5.1.32 | Reyranella_soli_NBRC_108950__.RAST.CDS.1794 or Reyranella_soli_NBRC_108950__.RAST.CDS.1796 | -
solanesyl-diphosphate:4-hydroxybenzoate nonaprenyltransferase | 4-hydroxybenzoate + all-trans-Nonaprenyl diphosphate; solanesyl diphosphate <-> Nonaprenyl-4-hydroxybenzoate + Diphosphate | cytosol | - | Reyranella_soli_NBRC_108950__.RAST.CDS.4074 | -

Genes: Reyranella_soli_NBRC_108950__.RAST.CDS.5819, Reyranella_soli_NBRC_108950__.RAST.CDS.1800, Reyranella_soli_NBRC_108950__.RAST.CDS.8192, Reyranella_soli_NBRC_108950__.RAST.CDS.2068, Reyranella_soli_NBRC_108950__.RAST.CDS.1802, Reyranella_soli_NBRC_108950__.RAST.CDS.3932, Reyranella_soli_NBRC_108950__.RAST.CDS.1796, Reyranella_soli_NBRC_108950__.RAST.CDS.1794, Reyranella_soli_NBRC_108950__.RAST.CDS.7087, Reyranella_soli_NBRC_108950__.RAST.CDS.755, Reyranella_soli_NBRC_108950__.RAST.CDS.4074

Subsystem: Terpenoid backbone biosynthesis